Pathway: Sulfur relay system - Planococcus liqunii
KEGG pathway pliq04122
Organism: Planococcus liqunii (Prokaryotes > Bacteria > Bacilli > Planococcus)
The steps and any description are KEGG's general ones. This genome's genes are matched to them by orthology.
Only part of this genome's gene assignments is listed here.
Class: Genetic Information Processing > Folding, sorting and degradation

Interactions and regulation (reference wiring, genes placed by orthology):
  QWY22_07050 [iscS]/QWY22_08025 [iscS] activates QWY22_03935 [TST]/QWY22_11700 [TST].
  moaD binds QWY22_09720 [moeB].
  moaD activates QWY22_09745 [MOCS2B].
  QWY22_07050 [iscS]/QWY22_08025 [iscS] activates QWY22_09720 [moeB].
  QWY22_07050 [iscS]/QWY22_08025 [iscS] activates thiI.

Genes:
  mnmA (QWY22_08030): (GenBank) tRNA 2-thiouridine(34) synthase MnmA [K00566; EC 2.8.1.13]
  QWY22_03935: sulfurtransferase [K01011; EC 2.8.1.1, 2.8.1.2]
  QWY22_11700: sulfurtransferase [K01011; EC 2.8.1.1, 2.8.1.2]
  thiI (QWY22_07055): (GenBank) tRNA uracil 4-sulfurtransferase ThiI [K03151; EC 2.8.1.4]
  QWY22_09745: molybdenum cofactor biosynthesis protein MoaE [K03635; EC 2.8.1.12]
  moaD (QWY22_09750): sulfur-carrier protein [K03636]
  moaC (QWY22_09730): (GenBank) cyclic pyranopterin monophosphate synthase MoaC [K03637; EC 4.6.1.17]
  QWY22_09725: MogA\/MoaB family molybdenum cofactor biosynthesis protein [K03638; EC 2.7.7.75]
  moaA (QWY22_09760): (GenBank) GTP 3',8-cyclase MoaA [K03639; EC 4.1.99.22]
  QWY22_07050: cysteine desulfurase family protein [K04487; EC 2.8.1.7]
  QWY22_08025: cysteine desulfurase family protein [K04487; EC 2.8.1.7]
  QWY22_09720: ThiF family adenylyltransferase [K21029; EC 2.7.7.80]
